Organism: Pseudomonas rhizosphaerae. Proteins placed by automatic annotation (unreviewed entries).

Sub-pathway: succinate from succinyl-CoA (ligase route)
Step 1 of 1: succinate--CoA ligase (ADP-forming) (EC 6.2.1.5); succinate--CoA ligase (GDP-forming) (EC 6.2.1.4). Genes: sucD (LT40_12805, A0A089YWT1), sucC (LT40_12810, A0A089ZQU0)
  succinate + ATP + CoA = succinyl-CoA + ADP + phosphate [RHEA:17661]
  GTP + succinate + CoA = succinyl-CoA + GDP + phosphate [RHEA:22120]

Sub-pathway: fumarate from succinate (eukaryal route)
Step 1 of 1: succinate dehydrogenase (EC 1.3.5.1). Genes: sdhA (LT40_12835, A0A089ZQU1)
  a quinone + succinate = fumarate + a quinol [RHEA:40523]

Sub-pathway: (S)-malate from fumarate
Step 1 of 1: fumarate hydratase (EC 4.2.1.2). Genes: aspA (LT40_03790, A0A089YJL4), fumC (LT40_06130, A0A089YRK6)
  (S)-malate = fumarate + H2O [RHEA:12460]

Sub-pathway: oxaloacetate from (S)-malate (quinone route)
Step 1 of 1: malate dehydrogenase (quinone) (EC 1.1.5.4). Genes: mqo (LT40_12800, A0A089YRF3), mqo (LT40_20245, A0A089YT33)
  (S)-malate + a quinone = a quinol + oxaloacetate [RHEA:46012]

Sub-pathway: isocitrate from oxaloacetate
Step 1 of 2: citrate synthase (unknown stereospecificity) (EC 2.3.3.16); citrate (Si)-synthase (EC 2.3.3.1). Genes: gltA (LT40_12850, A0A089YRG5)
  oxaloacetate + acetyl-CoA + H2O = citrate + CoA + H(+) [RHEA:16845]
Step 1 of 2: citrate synthase (unknown stereospecificity) (EC 2.3.3.16); citrate (Si)-synthase (EC 2.3.3.1); 2-methylcitrate synthase (EC 2.3.3.5). Genes: LT40_11425 (A0A089ZQN9)
  oxaloacetate + acetyl-CoA + H2O = citrate + CoA + H(+) [RHEA:16845]
  propanoyl-CoA + oxaloacetate + H2O = (2S,3S)-2-methylcitrate + CoA + H(+) [RHEA:23780]
Step 2 of 2: aconitate hydratase (EC 4.2.1.3). Genes: LT40_06910 (A0A089YL71)
  citrate = D-threo-isocitrate [RHEA:10336]
Step 2 of 2: aconitate hydratase (EC 4.2.1.3); 2-methylisocitrate dehydratase (EC 4.2.1.99). Genes: LT40_06085 (A0A089YKU4)
  citrate = D-threo-isocitrate [RHEA:10336]
  (2S,3R)-3-hydroxybutane-1,2,3-tricarboxylate = 2-methyl-cis-aconitate + H2O [RHEA:17941]

Not placed at a step:
Other members. Genes: LT40_12840 (A0A089YUX8)

Pathway: tricarboxylic acid cycle (carbohydrate metabolism) in Pseudomonas rhizosphaerae.
